Organism: Triticum dicoccoides
Source: MapMan bin assignment (PLAZA 5.0)

Genes assigned to this bin (3):
- LOC119363112 (DNA annealing helicase and endonuclease ZRANB3-like)
- TRIDC2AG023180
- TRIDC2BG022830

MapMan bin: Chromatin organisation > nucleosome remodeling > other chromatin remodeling activities > SMARCAL1-like group > chromatin remodeling factor (SMARCAL1)
Identifier: 12.4.8.4.1
Parent bin: Chromatin organisation > nucleosome remodeling > other chromatin remodeling activities > SMARCAL1-like group
